Organism: Ostreococcus lucimarinus
Source: MapMan bin assignment (Mercator4 X4, Ensembl Plants 39)

Pyridoxal 5'-phosphate synthase complex (2):
OSTLU_45279, OSTLU_7092

MapMan bin: Coenzyme metabolism > pyridoxalphosphate synthesis
Identifier: 7.7
Parent bin: Coenzyme metabolism
Child terms with annotated genes: Coenzyme metabolism > pyridoxalphosphate synthesis > pyridoxal 5'-phosphate synthase complex (2)
